Clusters of the STRING functional association network
Organism: Fusobacterium varium ATCC 27725

Mixed, incl. Cell outer membrane, and Tetratricopeptide repeats: EES62363.1, cvpA, EES62733.1, EES63028.1, EES63131.1, EES63158.2, EES63284.1, EES63439.1, EES63454.2, EES64536.1, EES64725.2, EES64809.1, EES64946.1, EES64947.1, EES65002.1, EES64237.2, EES64465.1, EES64466.1, EES65033.1, EES65071.1, EES65157.1, EES65158.1, EES63794.1, EES64123.1, EES63929.1, EES65243.1
Mixed, incl. Protein insertion into membrane, and Tetratricopeptide repeats: EES62363.1, cvpA, EES62733.1, EES63028.1, EES63158.2, EES63454.2, EES64809.1, EES64946.1, EES64947.1, EES65002.1, EES64237.2, EES64465.1, EES64466.1, EES65071.1, EES65157.1, EES65158.1, EES65243.1
Mixed, incl. Protein insertion into membrane, and Tetratricopeptide repeats: cvpA, EES62733.1, EES64809.1, EES64946.1, EES64947.1, EES65002.1, EES64237.2, EES64465.1, EES64466.1, EES65071.1, EES65158.1
Protein insertion into membrane, and Tetratricopeptide repeat: EES62733.1, EES64809.1, EES65002.1, EES64465.1, EES64466.1
Mixed, incl. 50S ribosomal protein L30e-like, and PRD domain: EES63131.1, EES64725.2, EES65033.1, EES64123.1, EES63929.1
Mixed, incl. Peptidase M29, and MltA-interacting MipA: EES63441.2, EES63442.1, EES63443.1, EES63444.1, EES63445.1
Mixed, incl. Parallel beta-helix repeats, and Subtilase family: EES62623.1, EES62830.1, EES62831.1, EES62832.1, EES62833.1, EES62834.1, EES63272.2, EES64564.1, EES63627.1, EES63722.1, EES63786.1, EES63787.1, EES63967.1, EES63968.1, EES63969.2, EES63970.1, EES63971.1, EES64015.2, EES64016.1, EES63902.1, EES64185.1, EGR54250.1, EGR54228.1
Mixed, incl. Parallel beta-helix repeats, and Subtilase family: EES62623.1, EES63272.2, EES64564.1, EES63627.1, EES63722.1, EES63786.1, EES63787.1, EES63967.1, EES63968.1, EES63969.2, EES63970.1, EES63971.1, EES64015.2, EES64016.1, EES63902.1, EES64185.1, EGR54250.1, EGR54228.1
Subtilase family, and Parallel beta-helix repeats: EES62623.1, EES63272.2, EES64564.1, EES63627.1, EES63722.1, EES64015.2, EES64016.1, EES63902.1, EES64185.1, EGR54250.1, EGR54228.1
Mixed, incl. Parallel beta-helix repeats, and Subtilase family: EES62623.1, EES63272.2, EES64015.2, EES64016.1, EES63902.1, EGR54250.1
Mixed, incl. EFG, domain V, and RNA helicase activity: fusA-2, cshA, rpsD, rpsK, rpsE
Mixed, incl. POTRA domain, and Pectin lyase fold: EES63967.1, EES63968.1, EES63969.2, EES63970.1, EES63971.1
Mixed, incl. Peptidase M29, and Peptidase M16, C-terminal: EES62830.1, EES62831.1, EES62832.1, EES62833.1, EES62834.1
Mixed, incl. Efflux transmembrane transporter activity, and Protein transport: EES62510.2, EES63017.1, EES63018.1, EES63019.2, EES63025.2, EES63026.1, EES63187.1, EES63188.1, EES63189.1, EES63190.1, EES63232.1, EES63233.1, EES63234.1, EES63324.2, EES63325.1, EES63326.1, EES65001.1, EES65003.1, EES65004.1, ExbD, EES65006.1, EES64278.2, EES65175.1, czcA, EES65177.2, EES65178.1, czcA-2, EES65180.1, EES65181.1, EES65182.1, EES65220.1, EES65221.1, EES65222.2, EES65223.1, EES63711.1, EES63715.1
Protein transport, and TonB, C-terminal: EES62510.2, EES63017.1, EES63018.1, EES63019.2, EES63187.1, EES63188.1, EES63189.1, EES63190.1, EES65001.1, EES65003.1, EES65004.1, ExbD, EES65006.1, EES63715.1
Mixed, incl. TonB-dependent receptor, conserved site, and TonB, C-terminal: EES62510.2, EES63187.1, EES63188.1, EES63189.1, EES63190.1
Mixed, incl. Methanogenesis, and TonB, C-terminal: EES65001.1, EES65003.1, EES65004.1, ExbD, EES65006.1
Efflux transmembrane transporter activity, and Multidrug efflux transporter AcrB TolC docking domain, DN/DC subdomains: EES63232.1, EES63233.1, EES63234.1, EES63324.2, EES63325.1, EES63326.1, EES65175.1, czcA, EES65177.2, EES65178.1, czcA-2, EES65180.1, EES65181.1, EES65182.1, EES65220.1, EES65221.1, EES65222.2, EES65223.1
Biotin-lipoyl like, and Multidrug efflux transporter AcrB TolC docking domain, DN/DC subdomains: EES63232.1, EES63233.1, EES63234.1, EES63324.2, EES63325.1, EES63326.1
Mixed, incl. MMPL family, and RND efflux pump, membrane fusion protein: EES65175.1, czcA, EES65177.2, EES65178.1, czcA-2, EES65180.1, EES65181.1
Structural constituent of ribosome: rpmE, rplL, smpB, rpmF, rplI, rpsT, rpmI, rplT, rplU, rpmA, rpmH, rplS, rplQ, rpmJ, rpmB, rpsR
Mixed, incl. Lipopolysaccharide transport, and RNA capping: EES62598.1, EES62600.1, DusC, EES62603.1, lptB, EES62606.1, EES62610.1, EES62612.1, EES62613.1, EES62614.1, dut, EES62617.1, EES62618.1, EES63314.1, EES63956.1
Mixed, incl. Permease LptG/LptF-related, and Peptidase M16, C-terminal: lptB, EES62610.1, EES62612.1, EES62613.1, EES62614.1, EES62617.1, EES62618.1, EES63956.1
Large ribosomal subunit, and Small ribosomal subunit rRNA binding: rplL, rpmF, rplI, rpmI, rplT, rplU, rpmA, rplS, rplQ, rpmJ, rpsR
Lipopolysaccharide transport, and RNA capping: EES62598.1, EES62600.1, DusC, EES62603.1, EES62606.1
Mixed, incl. Liposaccharide metabolic process, and Lipopolysaccharide biosynthesis: rfaD, rfaE, EES62646.1, EES62649.1, EES62650.1, EES62651.2, EES62652.1, EES62653.1, rfaY, EES62655.2, EES62656.1, EES62657.1, EES62658.1, EES62661.1, EES62662.1, EES62663.1, EES62664.1, EES62665.2, EES62666.1, rfaY-2, EES62668.1, EES62669.1, EES62670.1, lpxC, lpxA, EES62715.1, lpxB, EES62717.1, rfaE-2, waaA, lpxK, EES64348.1, lpxD, EES65064.1, gmhA, kdsB, kdsA, kdsD, EES64097.1, EES64098.2, EES64099.1, rfaY-3, EES64101.1, EES64114.1, EES64115.2, EES65322.1, EES63818.1, EGR54276.1
Lipopolysaccharide biosynthesis, and Lipopolysaccharide metabolic process: rfaD, rfaE, lpxC, lpxA, EES62715.1, lpxB, EES62717.1, rfaE-2, waaA, lpxK, EES64348.1, lpxD, EES65064.1, gmhA, kdsB, kdsA, kdsD, EES64098.2, EES64099.1, rfaY-3, EES64101.1, EES64114.1, EES64115.2, EES65322.1, EES63818.1
Lipid A biosynthesis, and Lipopolysaccharide biosynthesis: lpxC, lpxA, EES62715.1, lpxB, waaA, lpxK, EES64348.1, lpxD, kdsB, kdsA, kdsD
Lipid A biosynthesis: lpxC, lpxA, EES62715.1, lpxB, lpxD
Cytosolic large ribosomal subunit: rplL, rplU, rpmA, rplS, rplQ
Lipopolysaccharide core region metabolic process, and heptose-1-phosphate adenylyltransferase activity: rfaD, rfaE, rfaE-2, gmhA, EES64098.2, EES64099.1, rfaY-3, EES64101.1, EES64114.1, EES64115.2, EES65322.1
heptose-1-phosphate adenylyltransferase activity, and GmhA/DiaA: rfaD, rfaE, rfaE-2, gmhA, EES65322.1
Mixed, incl. Glycosyl transferase, family 9, and Protein kinase-like domain superfamily: EES62646.1, EES62649.1, EES62650.1, EES62651.2, EES62652.1, EES62653.1, rfaY, EES62655.2, EES62656.1, EES62657.1, EES62658.1, EES62661.1, EES62662.1, EES62663.1, EES62664.1, EES62665.2, EES62666.1, rfaY-2, EES62668.1, EES62669.1, EES62670.1, EES64097.1, EGR54276.1
Mixed, incl. NodB homology domain, and Protein kinase-like domain superfamily: EES62658.1, EES62661.1, EES62662.1, EES62663.1, EES62665.2, EES62666.1, rfaY-2, EES62668.1, EES62669.1, EES62670.1
Mixed, incl. O-Antigen ligase, and Protein kinase domain: EES62666.1, rfaY-2, EES62668.1, EES62669.1, EES62670.1
Mixed, incl. Glycosyl transferase, family 9, and O-Antigen ligase: EES62649.1, EES62650.1, EES62651.2, EES62652.1, EES62653.1, rfaY, EES62655.2, EES62656.1, EES62657.1, EGR54276.1
Glycosyl transferase, family 9, and Ubiquinone metabolic process: EES62651.2, EES62652.1, EES62653.1, rfaY, EES62655.2
Mixed, incl. LytTr DNA-binding domain, and Glycosyl transferase, family 9: EES64042.1, EES64043.1, EES64044.1, EES64045.2, EES64046.1, EGR54168.1
Mixed, incl. Secretion, and Pilus assembly: EES63068.1, EES64645.1, EES64646.1, EES64647.1, EES64649.1, EES64650.1, EES64651.1, EES64652.1, EES64653.1, EES64654.2, EES64655.2, EES64656.1, EES64657.1, EES64658.1, EES64661.1, EES63517.1, EES63609.1, EGR54221.1
Mixed, incl. Prokaryotic N-terminal methylation site, and Pilus assembly: EES63068.1, EES64649.1, EES64650.1, EES64651.1, EES64652.1, EES64653.1, EES64654.2, EES64655.2, EES64656.1, EES64657.1, EES64658.1
